One subsystem of Gut microbiome atlas model msp_1695, a genome-scale metabolic model of unclassified Clostridiales 2 (metagenomic species pangenome msp_1695): 10 reactions.
The model file names no subsystems; reactions are grouped by the subsystem or pathway that their identifiers have in BiGG, VMH, KEGG or MetaCyc, so a group may be only a fragment of its pathway.

1. 5-Aminolevulinate hydro-lyase(adding 5-aminolevulinate and, EC 4.2.1.24
   2 5-Aminolevulinate → 2 H2O + H+ + Porphobilinogen  (cytosol)

2. Porphobilinogen ammonia-lyase (polymerizing), EC 2.5.1.61, 4.3.1.8
   H2O + 4 Porphobilinogen → 4 NH3 + Hydroxymethylbilane  (cytosol)

3. Hydroxymethylbilane hydro-lyase(cyclizing), EC 4.2.1.75
   Hydroxymethylbilane ⇌ H2O + UroporphyrinogenIII  (cytosol)

4. Protoporphyrin ferro-lyase, EC 4.99.1.1
   Protoporphyrin + Fe2+ → Heme + 2 H+  (cytosol)

5. (S)-4-Amino-5-oxopentanoate 4,5-aminomutase, EC 5.4.3.8
   5-Aminolevulinate ⇌ L-Glutamate1-semialdehyde  (cytosol)

6. L-glutamate-semialdehyde: NADP+, EC 1.2.1.70
   NADPH + H+ + L-Glutamyl-tRNA-Glu ⇌ NADP + L-Glutamate1-semialdehyde + tRNA-Glu  (cytosol)

7. L-Glutamate:tRNA(Glu) ligase (AMP-forming), EC 6.1.1.17, 6.1.1.24
   ATP + L-Glutamate + H+ + tRNA-Glu → PPi + AMP + L-Glutamyl-tRNA-Glu  (cytosol)

8. Coproporphyrinogen:oxygen oxidoreductase(decarboxylating), EC 1.3.3.3
   O2 + 2 H+ + CoproporphyrinogenIII → 2 H2O + 2 CO2 + ProtoporphyrinogenIX  (cytosol)

9. coproporphyrinogen-III:S-adenosyl-L-methionine, EC 1.3.99.22
   2 S-Adenosyl-L-methionine + CoproporphyrinogenIII ⇌ 2 CO2 + 2 L-Methionine + ProtoporphyrinogenIX + 2 5'-Deoxyadenosine  (cytosol)

10. Adenosylcobalamin 5'-phosphate synthase, EC 2.7.8.26
   alpha-Ribazole + Adenosylcobinamide-GDP ⇌ GMP + Calomide  (cytosol)

Subsystem: Porphyrin and chlorophyll metabolism